DTMP biosynthesis via salvage pathway in Rhizobium gallicum bv. gallicum R602sp

Class: Pyrimidine metabolism. Proteins placed by automatic annotation (unreviewed entries).

Sub-pathway: dTMP from thymine
Step 1 of 2: thymidine phosphorylase (EC 2.4.2.4); pyrimidine-nucleoside phosphorylase (EC 2.4.2.2). Genes: deoA (RGR602_CH00216, A0A0B4WVK9)
  thymidine + phosphate = 2-deoxy-alpha-D-ribose 1-phosphate + thymine [RHEA:16037]
